Pyridoxal 5'-phosphate salvage in Pontixanthobacter rizhaonensis

Class: Cofactor metabolism. Proteins placed by automatic annotation (unreviewed entries).

Sub-pathway: pyridoxal 5'-phosphate from pyridoxine 5'-phosphate
Step 1 of 1: pyridoxal 5'-phosphate synthase (EC 1.4.3.5). Genes: pdxH (HKD42_10965, A0A848QIV1)
  pyridoxine 5'-phosphate + O2 = pyridoxal 5'-phosphate + H2O2 [RHEA:15149]
  pyridoxamine 5'-phosphate + O2 + H2O = pyridoxal 5'-phosphate + H2O2 + NH4(+) [RHEA:15817]
